Iron-sulfur cluster biosynthesis in Microbulbifer rhizosphaerae

Class: Cofactor biosynthesis. Proteins placed by automatic annotation (unreviewed entries).

Member: cysteine desulfurase (EC 2.8.1.7). Genes: iscS (FHS09_003551, A0A7W4WED0)
  (sulfur carrier)-H + L-cysteine = (sulfur carrier)-SH + L-alanine [RHEA:43892]
